A KEGG organism pathway
Organism: Photorhabdus laumondii subsp. laumondii TTO1 (Prokaryotes > Bacteria > Enterobacteria > Photorhabdus)
Projected from a reference pathway through KEGG orthologs, so not all of it need apply to this organism.

Genes:
- ppiA (plu0391): Peptidyl-prolyl cis-trans isomerase A precursor (PPIase A) (Rotamase A) (Cyclophilin A) [K03767; EC 5.2.1.8]

This pathway is Viral life cycle - HIV-1 - Photorhabdus laumondii subsp. laumondii TTO1.
KEGG pathway plu03250
Class: Genetic Information Processing > Information processing in viruses
